Thiamine metabolism - Halobacillus shinanisalinarum
KEGG pathway hshi00730
Organism: Halobacillus shinanisalinarum (Prokaryotes > Bacteria > Bacilli > Halobacillus)
The steps and any description are KEGG's general ones. This genome's genes are matched to them by orthology.
Class: Metabolism > Metabolism of cofactors and vitamins

## Thiamine salvage pathway, HMP/HET => TMP (module M00899, complete in this genome)
Step 1: 5-(2-Hydroxyethyl)-4-methylthiazole => 4-Methyl-5-(2-phosphooxyethyl)thiazole. ATP + 5-(2-Hydroxyethyl)-4-methylthiazole <=> ADP + 4-Methyl-5-(2-phosphooxyethyl)thiazole (R04448, EC 2.7.1.50). Catalysed by hydroxyethylthiazole kinase: thiM (MUO14_10745).
Step 2: New starting compound: 4-Amino-5-hydroxymethyl-2-methylpyrimidine => 4-Amino-2-methyl-5-(phosphooxymethyl)pyrimidine. ATP + 4-Amino-5-hydroxymethyl-2-methylpyrimidine <=> ADP + 4-Amino-2-methyl-5-(phosphooxymethyl)pyrimidine (R03471, EC 2.7.1.49). Catalysed by hydroxymethylpyrimidine/phosphomethylpyrimidine kinase: thiD (MUO14_10750).
Step 3: 4-Amino-2-methyl-5-(phosphooxymethyl)pyrimidine => 4-Amino-5-hydroxymethyl-2-methylpyrimidine diphosphate. ATP + 4-Amino-2-methyl-5-(phosphooxymethyl)pyrimidine <=> ADP + 4-Amino-5-hydroxymethyl-2-methylpyrimidine diphosphate (R04509, EC 2.7.4.7). Catalysed by hydroxymethylpyrimidine/phosphomethylpyrimidine kinase: thiD.
Step 4: 4-Amino-5-hydroxymethyl-2-methylpyrimidine diphosphate + 4-Methyl-5-(2-phosphooxyethyl)thiazole => Thiamin monophosphate. 4-Amino-5-hydroxymethyl-2-methylpyrimidine diphosphate + 4-Methyl-5-(2-phosphooxyethyl)thiazole <=> Diphosphate + Thiamin monophosphate (R03223, EC 2.5.1.3). Catalysed by thiamine-phosphate pyrophosphorylase: thiE (MUO14_10740).

## Thiamine biosynthesis, prokaryotes, AIR (+ DXP/tyrosine) => TMP/TPP (module M00127, partly present)
Step 1: Sulfur-carrier protein => Adenylyl-[sulfur-carrier protein]. Sulfur-carrier protein + ATP <=> Adenylyl-[sulfur-carrier protein] + Diphosphate (R07459, EC 2.7.7.73). Catalysed by sulfur carrier protein ThiS adenylyltransferase: MUO14_14050.
Step 2: Adenylyl-[sulfur-carrier protein] => Thiocarboxy-[sulfur-carrier protein]. Reaction R07461. No gene is listed for this step.
Step 3: New starting compound: L-Tyrosine => Iminoglycine. L-Tyrosine + S-Adenosyl-L-methionine + Reduced acceptor <=> Iminoglycine + 4-Cresol + 5'-Deoxyadenosine + L-Methionine + Acceptor (R10246, EC 4.1.99.19). Catalysed by 2-iminoacetate synthase: thiH (MUO14_13765).
Step 4: 1-Deoxy-D-xylulose 5-phosphate + Iminoglycine + Thiocarboxy-[sulfur-carrier protein] => 2-[(2R,5Z)-2-Carboxy-4-methylthiazol-5(2H)-ylidene]ethyl phosphate. 1-Deoxy-D-xylulose 5-phosphate + Iminoglycine + Thiocarboxy-[sulfur-carrier protein] <=> 2-[(2R,5Z)-2-Carboxy-4-methylthiazol-5(2H)-ylidene]ethyl phosphate + Sulfur-carrier protein + 2 H2O (R10247, EC 2.8.1.10). Catalysed by thiazole synthase: MUO14_13760, MUO14_15275.
Step 5: 2-[(2R,5Z)-2-Carboxy-4-methylthiazol-5(2H)-ylidene]ethyl phosphate <=> 2-(2-Carboxy-4-methylthiazol-5-yl)ethyl phosphate (R09977, EC 5.3.99.10). Catalysed by thiazole tautomerase (transcriptional regulator TenI): MUO14_13770.
Step 6: New starting compound: Aminoimidazole ribotide => 4-Amino-2-methyl-5-(phosphooxymethyl)pyrimidine. Aminoimidazole ribotide + S-Adenosyl-L-methionine <=> 4-Amino-2-methyl-5-(phosphooxymethyl)pyrimidine + 5'-Deoxyadenosine + L-Methionine + Formate + CO (R03472, EC 4.1.99.17). Catalysed by phosphomethylpyrimidine synthase: thiC (MUO14_15255), thiC (MUO14_22660).
Step 7: 4-Amino-2-methyl-5-(phosphooxymethyl)pyrimidine => 4-Amino-5-hydroxymethyl-2-methylpyrimidine diphosphate. Reaction R04509 (thiD), as in step 3 of module M00899.
Step 8: 4-Amino-5-hydroxymethyl-2-methylpyrimidine diphosphate + 2-(2-Carboxy-4-methylthiazol-5-yl)ethyl phosphate => Thiamin monophosphate. 4-Amino-5-hydroxymethyl-2-methylpyrimidine diphosphate + 2-(2-Carboxy-4-methylthiazol-5-yl)ethyl phosphate <=> Thiamin monophosphate + Diphosphate + CO2 (R10712, EC 2.5.1.3). Catalysed by thiamine-phosphate pyrophosphorylase: thiE.
Step 9: Thiamin monophosphate => Thiamin diphosphate. ATP + Thiamin monophosphate <=> ADP + Thiamin diphosphate (R00617, EC 2.7.4.16). Catalysed by thiamine-monophosphate kinase: thiL (MUO14_14930).

## Further reactions
* Glycine => Iminoglycine. Glycine + Oxygen <=> Iminoglycine + Hydrogen peroxide (R07463, EC 1.4.3.19). Catalysed by glycine oxidase: thiO (MUO14_15265).
* Thiamin monophosphate => Thiamine. Thiamin monophosphate + H2O <=> Thiamine + Orthophosphate (R02135, EC 3.1.3.1, 3.1.3.100). Catalysed by alkaline phosphatase: MUO14_11145; ribosome biogenesis GTPase / thiamine phosphate phosphatase: rsgA (MUO14_21595), rsgA (MUO14_22790).
* Thiamine => Thiamin diphosphate. ATP + Thiamine <=> AMP + Thiamin diphosphate (R00619, EC 2.7.6.2). Catalysed by thiamine pyrophosphokinase: MUO14_22800.
* Thiamin diphosphate => Thiamin monophosphate. Thiamin diphosphate + H2O <=> Thiamin monophosphate + Orthophosphate (R00615, EC 3.6.1.-). Catalysed by ribosome biogenesis GTPase / thiamine phosphate phosphatase: rsgA.
* Thiamin diphosphate => Thiamin triphosphate. Thiamin diphosphate + ADP <=> Thiamin triphosphate + AMP (R11319, EC 2.7.4.3). Catalysed by adenylate kinase: MUO14_12625.
* Thiamine => 4-Amino-5-hydroxymethyl-2-methylpyrimidine + 5-(2-Hydroxyethyl)-4-methylthiazole. Thiamine + H2O <=> 4-Amino-5-hydroxymethyl-2-methylpyrimidine + 5-(2-Hydroxyethyl)-4-methylthiazole + H+ (R02133, EC 3.5.99.2). Catalysed by thiaminase (transcriptional activator TenA): tenA (MUO14_10755).
* 4-Amino-5-aminomethyl-2-methylpyrimidine => 4-Amino-5-hydroxymethyl-2-methylpyrimidine. 4-Amino-5-aminomethyl-2-methylpyrimidine + H2O <=> 4-Amino-5-hydroxymethyl-2-methylpyrimidine + Ammonia (R09993, EC 3.5.99.2). Catalysed by thiaminase (transcriptional activator TenA): tenA.
* D-Glyceraldehyde 3-phosphate + Pyruvate => 1-Deoxy-D-xylulose 5-phosphate. Pyruvate + D-Glyceraldehyde 3-phosphate <=> 1-Deoxy-D-xylulose 5-phosphate + CO2 (R05636, EC 2.2.1.7). Catalysed by 1-deoxy-D-xylulose-5-phosphate synthase: dxs (MUO14_01430).
* [Enzyme]-cysteine + L-Cysteine => [Enzyme]-S-sulfanylcysteine. [Enzyme]-cysteine + L-Cysteine <=> [Enzyme]-S-sulfanylcysteine + L-Alanine (R07460, EC 2.8.1.7). Catalysed by cysteine desulfurase: MUO14_02225, MUO14_04015, MUO14_05985.

## Modules complete in this genome
* Thiamine salvage pathway, HMP/HET => TMP (M00899)
